# beta-Alanine metabolism - Pseudomonas trivialis
KEGG pathway ptv00410
Organism: Pseudomonas trivialis (Prokaryotes > Bacteria > other Gammaproteobacteria > Pseudomonas)
The steps and any description are KEGG's general ones. This genome's genes are matched to them by orthology.
Class: Metabolism > Metabolism of other amino acids

[Pyrimidine degradation, uracil => beta-alanine, thymine => 3-aminoisobutanoate (module M00046, complete in this genome)]
1. Uracil <=> 5,6-Dihydrouracil. 5,6-Dihydrouracil + NAD+ <=> Uracil + NADH + H+ (R00977, EC 1.3.1.1). Catalysed by dihydropyrimidine dehydrogenase (NAD+) subunit PreT: AA957_04045; dihydropyrimidine dehydrogenase (NAD+) subunit PreA: AA957_04050.
2. 5,6-Dihydrouracil <=> 3-Ureidopropionate. 5,6-Dihydrouracil + H2O <=> 3-Ureidopropionate (R02269, EC 3.5.2.2). Catalysed by dihydropyrimidinase: AA957_04040.
3. 3-Ureidopropionate <=> beta-Alanine. 3-Ureidopropionate + H2O <=> beta-Alanine + CO2 + Ammonia (R00905, EC 3.5.1.6). Catalysed by beta-ureidopropionase / N-carbamoyl-L-amino-acid hydrolase: AA957_04030, AA957_25045.
4. New starting compound: Thymine => (R)-5,6-Dihydrothymine. (R)-5,6-Dihydrothymine + NAD+ <=> Thymine + NADH + H+ (R11026, EC 1.3.1.1). Catalysed by dihydropyrimidine dehydrogenase (NAD+) subunit PreT: AA957_04045; dihydropyrimidine dehydrogenase (NAD+) subunit PreA: AA957_04050.
5. (R)-5,6-Dihydrothymine => (R)-3-Ureidoisobutyrate. (R)-5,6-Dihydrothymine + H2O <=> (R)-3-Ureidoisobutyrate (R03055, EC 3.5.2.2). Catalysed by dihydropyrimidinase: AA957_04040.
6. (R)-3-Ureidoisobutyrate => (R)-3-Amino-2-methylpropanoate. (R)-3-Ureidoisobutyrate + H2O <=> (R)-3-Amino-2-methylpropanoate + CO2 + Ammonia (R04666, EC 3.5.1.6). Catalysed by beta-ureidopropionase / N-carbamoyl-L-amino-acid hydrolase: AA957_04030, AA957_25045.

[Further reactions]
* Propanoyl-CoA <=> Propenoyl-CoA. Electron-transferring flavoprotein + Propanoyl-CoA <=> Reduced electron-transferring flavoprotein + Propenoyl-CoA (R04432, EC 1.3.8.1). Catalysed by butyryl-CoA dehydrogenase: AA957_29255.
* Propanoyl-CoA <=> Propenoyl-CoA. Propanoyl-CoA + Oxygen <=> Propenoyl-CoA + Hydrogen peroxide (R12356, EC 1.3.3.6). Catalysed by acyl-CoA oxidase: AA957_29285.
* Propenoyl-CoA <=> 3-Hydroxypropionyl-CoA. 3-Hydroxypropionyl-CoA <=> Propenoyl-CoA + H2O (R03045, EC 4.2.1.17). Catalysed by enoyl-CoA hydratase: AA957_29260; 3-hydroxyacyl-CoA dehydrogenase / enoyl-CoA hydratase / 3-hydroxybutyryl-CoA epimerase: AA957_21550; 3-hydroxyacyl-CoA dehydrogenase / enoyl-CoA hydratase / 3-hydroxybutyryl-CoA epimerase / enoyl-CoA isomerase: fadB (AA957_06345).
* 3-Oxopropanoate => Acetyl-CoA. 3-Oxopropanoate + CoA + NAD+ <=> Acetyl-CoA + CO2 + NADH + H+ (R00705, EC 1.2.1.18, 1.2.1.27). Catalysed by malonate-semialdehyde dehydrogenase (acetylating) / methylmalonate-semialdehyde dehydrogenase: AA957_03135, AA957_10690, AA957_18975.
* 3-Oxopropanoate => Acetyl-CoA. 3-Oxopropanoate + CoA + NADP+ <=> Acetyl-CoA + CO2 + NADPH + H+ (R00706, EC 1.2.1.18). Catalysed by malonate-semialdehyde dehydrogenase (acetylating) / methylmalonate-semialdehyde dehydrogenase: AA957_03135, AA957_10690, AA957_18975.
* 3-Oxopropanoate <=> beta-Alanine. L-Alanine + 3-Oxopropanoate <=> Pyruvate + beta-Alanine (R00907, EC 2.6.1.18). Catalysed by beta-alanine--pyruvate transaminase: AA957_10695.
* beta-Alanine <=> 3-Oxopropanoate. beta-Alanine + 2-Oxoglutarate <=> 3-Oxopropanoate + L-Glutamate (R00908, EC 2.6.1.19). Catalysed by 4-aminobutyrate aminotransferase / (S)-3-amino-2-methylpropionate transaminase / 5-aminovalerate transaminase: AA957_08375, AA957_24710.
* beta-Alanine => Pantothenate. ATP + (R)-Pantoate + beta-Alanine <=> AMP + Diphosphate + Pantothenate (R02473, EC 6.3.2.1). Catalysed by pantoate--beta-alanine ligase: AA957_18755.
* 3-Aminopropanal => beta-Alanine. 3-Aminopropanal + NAD+ + H2O <=> beta-Alanine + NADH + H+ (R00904, EC 1.2.1.3). Catalysed by aldehyde dehydrogenase (NAD+): AA957_24605.
* Spermidine => 1,3-Diaminopropane + 4-Aminobutyraldehyde. Spermidine + Oxygen + H2O <=> 1,3-Diaminopropane + 4-Aminobutyraldehyde + Hydrogen peroxide (R01914, EC 1.5.99.6). Catalysed by spermidine dehydrogenase: AA957_08055.
* 4-Aminobutyraldehyde => 4-Aminobutanoate. 4-Aminobutyraldehyde + NAD+ + H2O <=> 4-Aminobutanoate + NADH + H+ (R02549, EC 1.2.1.19, 1.2.1.3). Catalysed by aldehyde dehydrogenase (NAD+): AA957_24605; aminobutyraldehyde dehydrogenase: AA957_08025, AA957_08050.

[Compounds on the reference map, across all species]
Acetyl-CoA; L-Aspartate; Malonyl-CoA; beta-Alanine; Propanoyl-CoA; Uracil; L-Histidine; 3-Oxopropanoate; Spermidine; 4-Aminobutanoate; Malonate; Carnosine; 5,6-Dihydrouracil; 4-Aminobutyraldehyde; Spermine; Propynoate; Pantothenate; Propenoyl-CoA; 1,3-Diaminopropane; 3-Hydroxypropanoate; N-Acetyl-beta-alanine; beta-Alanyl-N(pi)-methyl-L-histidine; beta-Alanyl-CoA; 3-Ureidopropionate; D-4'-Phosphopantothenate; Quinolinate; beta-Alanyl-L-arginine; beta-Alanyl-L-lysine; 3-Aminopropanal; 3-Hydroxypropionyl-CoA; beta-Nitropropanoate; 3-Aminopropiononitrile

[Modules complete in this genome]
* Pyrimidine degradation, uracil => beta-alanine, thymine => 3-aminoisobutanoate (M00046)

[Related pathways]
* Fatty acid biosynthesis; Pyrimidine metabolism; Alanine, aspartate and glutamate metabolism; Arginine and proline metabolism; Cyanoamino acid metabolism; Propanoate metabolism; Pantothenate and CoA biosynthesis
